Carbohydrate-active enzymes of one genome, by CAZy family (JGI protein ids).
Glycoside Hydrolases (GH) in 21 proteins; GlycosylTransferases (GT) in 62 proteins; Polysaccharide Lyases (PL) in 3 proteins; Carbohydrate Esterases (CE) in 5 proteins; Auxiliary Activitys (AA) in 10 proteins; Carbohydrate-Binding Modules (CBM) in 3 proteins

GH5
  423
  503
GH8
  6605
GH9
  3936
GH13
  6888
GH15
  3663
  3664
GH18
  1231
  4857
GH31
  4628
GH36
  7129
GH37
  5254
  8161
  738
  140
GH46
  2278
GH47
  3448
GH63
  5014
GH133
  3572
GHnc
  3501
GT1
  5419
  4982
  1588
  4070
GT2
  4528
  1474
  7941
  7425
  922
  7530
  7428
  3917
  5936
  7613
  3553
  6066
  3004
  8431
  8039
  7886
  7953
  1735
GT3
  4364
  2494
  4333
  676
GT4
  2840
  4392
  6032
  4391
  3710
  3462
  4393
GT8
  2181
  6250
GT15
  3903
  7550
GT20
  6126
  6737
  7169
  2782
GT21
  6717
GT22
  4959
  4581
GT33
  5588
GT39
  251
  4881
  1481
  6633
  3473
GT41
  7320
GT50
  2649
GT57
  7826
GT58
  3281
GT66
  7457
GT76
  6643
GT77
  8417
GTnc
  622
  5715
  8142
  3420
  8058
PL14
  6112
PL38
  2833
PLnc
  588
CE4
  8011
  4542
  7148
  3031
CE18
  2346
AA1
  2479
AA2
  5411
AA3
  7334
  1626
AA5
  5345
  5888
  5115
AA11
  8061
  497
  4705
CBM21
  4877
CBM48
  7904
CBM48+GH13
  6180

Together, these records describe Olpidium bornovanus S191 (Olpbor1).